Iron-sulfur cluster biosynthesis in Zymoseptoria brevis

Class: Cofactor biosynthesis. Proteins placed by automatic annotation (unreviewed entries).

Other members. Genes: TI39_contig386g00010 (A0A0F4GNM5)
